Hypericibacter-adhaerens (paromita98/RECONSTRUCTION-OF-GENOME-SCALE-METABOLIC-MODEL): sulfide oxidation IV (metazoa)
Organism: Hypericibacter adhaerens
5 reactions and 1 gene.

1. Sulfur:oxygen oxidoreductase, EC 1.13.11.18
   H2O + O2 + S -> H+ + Sulfite  (cytosol)

2. Sulfite:oxygen oxidoreductase, EC 1.8.3.1
   H2O + O2 + Sulfite -> H+ + H2O2 + Sulfate  (cytosol)
   Genes: NZ_CP042582_1_5687761_5688915
   KEGG R00533; MetaNetX MNXR104649

3. thiosulfate:cyanide sulfurtranserase, EC 2.8.1.1
   HCN + H2S2O3 -> H+ + Sulfite + Thiocyanate  (cytosol)
   MetaNetX MNXR96956

4. S-sulfanylglutathione:oxygen oxidoreductase, EC 1.13.11.18
   H2O + O2 + S-Sulfanylglutathione -> 2 H+ + GSH + Sulfite  (cytosol)
   KEGG R08678; MetaNetX MNXR112193

5. R08677, EC 1.13.11.18
   H+ + GSH + S <-> S-Sulfanylglutathione  (cytosol)